Riboflavin biosynthesis in Mycobacterium conspicuum

Class: Cofactor biosynthesis. Proteins placed by automatic annotation (unreviewed entries).

Sub-pathway: 2-hydroxy-3-oxobutyl phosphate from D-ribulose 5-phosphate
Step 1 of 1: 3,4-dihydroxy-2-butanone-4-phosphate synthase (EC 4.1.99.12). Genes: ribA1 (MCNS_28350, A0A1X1SRK9)
  D-ribulose 5-phosphate = (2S)-2-hydroxy-3-oxobutyl phosphate + formate + H(+) [RHEA:18457]
Step 1 of 1: 3,4-dihydroxy-2-butanone-4-phosphate synthase (EC 4.1.99.12); GTP cyclohydrolase II (EC 3.5.4.25). Genes: ribBA (MCNS_21270, A0A1X1TFH3)
  D-ribulose 5-phosphate = (2S)-2-hydroxy-3-oxobutyl phosphate + formate + H(+) [RHEA:18457]
  GTP + 4 H2O = 2,5-diamino-6-hydroxy-4-(5-phosphoribosylamino)-pyrimidine + formate + 2 phosphate + 3 H(+) [RHEA:23704]

Sub-pathway: 5-amino-6-(D-ribitylamino)uracil from GTP
Step 2 of 4: diaminohydroxyphosphoribosylaminopyrimidine deaminase (EC 3.5.4.26); 5-amino-6-(5-phosphoribosylamino)uracil reductase (EC 1.1.1.193). Genes: ribG (MCNS_21220, A0A7I7YBG2)
  2,5-diamino-6-hydroxy-4-(5-phosphoribosylamino)-pyrimidine + H2O + H(+) = 5-amino-6-(5-phospho-D-ribosylamino)uracil + NH4(+) [RHEA:21868]
  5-amino-6-(5-phospho-D-ribitylamino)uracil + NADP(+) = 5-amino-6-(5-phospho-D-ribosylamino)uracil + NADPH + H(+) [RHEA:17845]

Sub-pathway: riboflavin from 2-hydroxy-3-oxobutyl phosphate and 5-amino-6-(D-ribitylamino)uracil
Step 1 of 2: 6,7-dimethyl-8-ribityllumazine synthase (EC 2.5.1.78). Genes: ribH (MCNS_21280, A0A1X1TFH9)
  (2S)-2-hydroxy-3-oxobutyl phosphate + 5-amino-6-(D-ribitylamino)uracil = 6,7-dimethyl-8-(1-D-ribityl)lumazine + phosphate + 2 H2O + H(+) [RHEA:26152]
